Organism: Botryotinia narcissicola. Proteins placed by automatic annotation (unreviewed entries).

Sub-pathway: L-threonine from L-aspartate
Step 3 of 5: homoserine dehydrogenase (EC 1.1.1.3). Genes: BOTNAR_0007g00290 (A0A4Z1J839)
  L-homoserine + NADP(+) = L-aspartate 4-semialdehyde + NADPH + H(+) [RHEA:15761]
Step 4 of 5: homoserine kinase (EC 2.7.1.39). Genes: BOTNAR_0003g00120 (A0A4Z1J8S7)
  L-homoserine + ATP = O-phospho-L-homoserine + ADP + H(+) [RHEA:13985]
Step 5 of 5: threonine synthase (EC 4.2.3.1). Genes: BOTNAR_0034g00380 (A0A4Z1J2N1)
  O-phospho-L-homoserine + H2O = L-threonine + phosphate [RHEA:10840]

Pathway: L-threonine biosynthesis (amino-acid biosynthesis) in Botryotinia narcissicola.
